DTMP biosynthesis via salvage pathway in Vibrio genomosp. F6 str. FF-238

Class: Pyrimidine metabolism. Proteins placed by automatic annotation (unreviewed entries).

Sub-pathway: dTMP from thymine
Step 1 of 2: thymidine phosphorylase (EC 2.4.2.4); pyrimidine-nucleoside phosphorylase (EC 2.4.2.2). Genes: deoA (A130_16265, A0A1E5CYX6)
  thymidine + phosphate = 2-deoxy-alpha-D-ribose 1-phosphate + thymine [RHEA:16037]
